Propanoate degradation in Pseudo-nitzschia multistriata

Class: Organic acid metabolism. Proteins placed by automatic annotation (unreviewed entries).

Member: aconitate hydratase (EC 4.2.1.3); 2-methylisocitrate dehydratase (EC 4.2.1.99). Genes: PSNMU_V1.4_AUG-EV-PASAV3_0013260 (A0A448YXT3)
  citrate = D-threo-isocitrate [RHEA:10336]
  (2S,3R)-3-hydroxybutane-1,2,3-tricarboxylate = 2-methyl-cis-aconitate + H2O [RHEA:17941]
